Pathway: Citrate cycle (TCA cycle) - Peribacillus sedimenti
KEGG pathway pesi00020
Organism: Peribacillus sedimenti (Prokaryotes > Bacteria > Bacilli > Peribacillus)
Derived from the reference map by orthology, which does not show that the pathway is active here.
Only part of this genome's gene assignments is listed here.
Class: Metabolism > Carbohydrate metabolism

Citrate cycle, second carbon oxidation, 2-oxoglutarate => oxaloacetate (module M00011, complete in this genome)
Step 1: 2-Oxoglutarate + Enzyme N6-(lipoyl)lysine => [Dihydrolipoyllysine-residue succinyltransferase] S-succinyldihydrolipoyllysine. 2-Oxoglutarate + Thiamin diphosphate <=> 3-Carboxy-1-hydroxypropyl-ThPP + CO2 (R00621, EC 1.2.4.2). Catalysed by 2-oxoglutarate dehydrogenase E1 component: sucA (V1500_17260). Then: 3-Carboxy-1-hydroxypropyl-ThPP + Enzyme N6-(lipoyl)lysine <=> [Dihydrolipoyllysine-residue succinyltransferase] S-succinyldihydrolipoyllysine + Thiamin diphosphate (R03316, EC 1.2.4.2). Catalysed by 2-oxoglutarate dehydrogenase E1 component: sucA. Alternatively: 2-Oxoglutarate + Enzyme N6-(lipoyl)lysine <=> [Dihydrolipoyllysine-residue succinyltransferase] S-succinyldihydrolipoyllysine + CO2 (R01700, EC 1.2.4.2). Catalysed by 2-oxoglutarate dehydrogenase E1 component: sucA.
Step 2: [Dihydrolipoyllysine-residue succinyltransferase] S-succinyldihydrolipoyllysine <=> Succinyl-CoA + Enzyme N6-(dihydrolipoyl)lysine. Succinyl-CoA + Enzyme N6-(dihydrolipoyl)lysine <=> CoA + [Dihydrolipoyllysine-residue succinyltransferase] S-succinyldihydrolipoyllysine (R02570, EC 2.3.1.61). Catalysed by 2-oxoglutarate dehydrogenase E2 component (dihydrolipoamide succinyltransferase): odhB (V1500_17255).
Step 3: Enzyme N6-(dihydrolipoyl)lysine <=> Enzyme N6-(lipoyl)lysine. Reaction R07618.
Step 4: Succinyl-CoA <=> Succinate. ATP + Succinate + CoA <=> ADP + Orthophosphate + Succinyl-CoA (R00405, EC 6.2.1.5). Catalysed by succinyl-CoA synthetase alpha subunit: sucD (V1500_09990); succinyl-CoA synthetase beta subunit: sucC (V1500_09985).
Step 5: Succinate <=> Fumarate. Quinone + Succinate <=> Hydroquinone + Fumarate (R02164, EC 1.3.5.1). Catalysed by succinate dehydrogenase flavoprotein subunit: sdhA (V1500_20100); succinate dehydrogenase iron-sulfur subunit: sdhB (V1500_20095).
Step 6: Fumarate <=> (S)-Malate. (S)-Malate <=> Fumarate + H2O (R01082, EC 4.2.1.2). Catalysed by fumarate hydratase, class II: fumC (V1500_05160).
Step 7: (S)-Malate <=> Oxaloacetate. (S)-Malate + NAD+ <=> Oxaloacetate + NADH + H+ (R00342, EC 1.1.1.37). Catalysed by malate dehydrogenase: mdh (V1500_20325).

Citrate cycle, first carbon oxidation, oxaloacetate => 2-oxoglutarate (module M00010, complete in this genome)
Step 1: Oxaloacetate + Acetyl-CoA <=> Citrate. Citrate + CoA <=> Acetyl-CoA + H2O + Oxaloacetate (R00351, EC 2.3.3.5). Catalysed by 2-methylcitrate synthase: citZ (V1500_20335).
Step 2: Citrate <=> Isocitrate. Citrate <=> cis-Aconitate + H2O (R01325, EC 4.2.1.3). Catalysed by aconitate hydratase A / 2-methylisocitrate dehydratase: acnA (V1500_06310), acnA (V1500_11400). Then: Isocitrate <=> cis-Aconitate + H2O (R01900, EC 4.2.1.3). Catalysed by aconitate hydratase A / 2-methylisocitrate dehydratase: acnA. Alternatively: Citrate <=> Isocitrate (R01324, EC 4.2.1.3). Catalysed by aconitate hydratase A / 2-methylisocitrate dehydratase: acnA.
Step 3: Isocitrate => 2-Oxoglutarate. Isocitrate + NADP+ <=> Oxalosuccinate + NADPH + H+ (R01899, EC 1.1.1.42). Catalysed by isocitrate dehydrogenase: icd (V1500_20330). Then: Oxalosuccinate <=> 2-Oxoglutarate + CO2 (R00268, EC 1.1.1.42). Catalysed by isocitrate dehydrogenase: icd. Alternatively: Isocitrate + NADP+ <=> 2-Oxoglutarate + CO2 + NADPH + H+ (R00267, EC 1.1.1.42). Catalysed by isocitrate dehydrogenase: icd.

Further reactions
  Pyruvate + Thiamin diphosphate => 2-(alpha-Hydroxyethyl)thiamine diphosphate. Pyruvate + Thiamin diphosphate <=> 2-(alpha-Hydroxyethyl)thiamine diphosphate + CO2 (R00014, EC 1.2.4.1). Catalysed by pyruvate dehydrogenase E1 component subunit alpha: pdhA (V1500_09215), pdhA (V1500_12595).
  2-(alpha-Hydroxyethyl)thiamine diphosphate + Enzyme N6-(lipoyl)lysine <=> [Dihydrolipoyllysine-residue acetyltransferase] S-acetyldihydrolipoyllysine + Thiamin diphosphate (R03270, EC 1.2.4.1). Catalysed by pyruvate dehydrogenase E1 component subunit alpha: pdhA.
  [Dihydrolipoyllysine-residue acetyltransferase] S-acetyldihydrolipoyllysine <=> Acetyl-CoA + Enzyme N6-(dihydrolipoyl)lysine. Acetyl-CoA + Enzyme N6-(dihydrolipoyl)lysine <=> CoA + [Dihydrolipoyllysine-residue acetyltransferase] S-acetyldihydrolipoyllysine (R02569, EC 2.3.1.12). Catalysed by pyruvate dehydrogenase E2 component (dihydrolipoyllysine-residue acetyltransferase): V1500_09225.
  Oxaloacetate => Phosphoenolpyruvate. ATP + Oxaloacetate <=> ADP + Phosphoenolpyruvate + CO2 (R00341, EC 4.1.1.49). Catalysed by phosphoenolpyruvate carboxykinase (ATP): pckA (V1500_20825).
  Pyruvate => Oxaloacetate. ATP + Pyruvate + HCO3- <=> ADP + Orthophosphate + Oxaloacetate (R00344, EC 6.4.1.1). Catalysed by pyruvate carboxylase: pyc (V1500_09380).

Modules complete in this genome
  Citrate cycle, first carbon oxidation, oxaloacetate => 2-oxoglutarate (M00010)
  Citrate cycle, second carbon oxidation, 2-oxoglutarate => oxaloacetate (M00011)
  Gluconeogenesis, oxaloacetate => fructose-6P (M00003)
